Organism: Mus musculus (translated from human by orthology)

Regulation collected from pathway and interaction resources:
- Binding partners, no direction known: Cbs [HINT, HuRI; PMID 35914814]; Skil [HPRD, SPIKE; PMID 15231748]; Snip1 [HPRD, SPIKE; PMID 15231748]; Sumo1 [HINT, LMPID; PMID 16524884]

Target: Zmym5
Identifier: Q3U2E2
Protein name: Zinc finger MYM-type protein 5